Wybutosine-tRNA(Phe) biosynthesis in Acanthosepion pharaonis

Class: tRNA modification. Proteins placed by automatic annotation (unreviewed entries).

Member: tRNA 4-demethylwyosine synthase (AdoMet-dependent) (EC 4.1.3.44). Genes: SPHA_63348 (A0A812DZ92)
  N(1)-methylguanosine(37) in tRNA(Phe) + pyruvate + S-adenosyl-L-methionine = 4-demethylwyosine(37) in tRNA(Phe) + 5'-deoxyadenosine + L-methionine + CO2 + H2O [RHEA:36347]
Member: tRNA(Phe) 7-[(3-amino-3-carboxypropyl)-4-demethylwyosine(37)-N(4)]-methyltransferase (EC 2.1.1.282). Genes: SPHA_56568 (A0A812DMC5)
  4-demethyl-7-[(3S)-3-amino-3-carboxypropyl]wyosine(37) in tRNA(Phe) + S-adenosyl-L-methionine = 7-[(3S)-3-amino-3-carboxypropyl]wyosine(37) in tRNA(Phe) + S-adenosyl-L-homocysteine + H(+) [RHEA:36635]
Member: tRNA(Phe) {7-[3-amino-3-(methoxycarbonyl)propyl]wyosine(37)-N}-methoxycarbonyltransferase (EC 2.3.1.231); tRNA(Phe) [7-(3-amino-3-carboxypropyl)wyosine(37)-O]-methyltransferase (EC 2.1.1.290). Genes: SPHA_25412 (A0A812BXK7)
  7-[(3S)-(3-amino-3-methoxycarbonyl)propyl]wyosine(37) in tRNA(Phe) + S-adenosyl-L-methionine + CO2 = wybutosine(37) in tRNA(Phe) + S-adenosyl-L-homocysteine + 2 H(+) [RHEA:37119]
  7-[(3S)-3-amino-3-carboxypropyl]wyosine(37) in tRNA(Phe) + S-adenosyl-L-methionine = 7-[(3S)-(3-amino-3-methoxycarbonyl)propyl]wyosine(37) in tRNA(Phe) + S-adenosyl-L-homocysteine [RHEA:36903]
